Streptomyces sp. NEAU-sy36
==========================

Carbohydrate-active enzymes of this genome, by CAZy family (locus or protein name [GenBank protein]).
Taxonomy ID: 2751189
Lineage: cellular organisms; Bacteria; Bacillati; Actinomycetota; Actinomycetes; Kitasatosporales; Streptomycetaceae; Streptomyces; unclassified Streptomyces
Glycoside Hydrolases (GH) in 141 proteins; GlycosylTransferases (GT) in 63 proteins; Polysaccharide Lyases (PL) in 1 proteins; Carbohydrate Esterases (CE) in 13 proteins; Auxiliary Activitys (AA) in 2 proteins; Carbohydrate-Binding Modules (CBM) in 62 proteins

GH1
  HZZ00_23215 [QLJ03613.1]
  HZZ00_04175 [QLJ00254.1]
  HZZ00_05495 [QLJ00493.1]
  HZZ00_04150 [QLJ00249.1]
GH2
  HZZ00_19935 [QLJ03030.1]
  HZZ00_13900 [QLJ02020.1]
  HZZ00_19655 [QLJ02983.1]
  HZZ00_26610 [QLJ04213.1]
GH3
  HZZ00_22765 [QLJ03528.1]
  HZZ00_04390 [QLJ00294.1]
  HZZ00_23245 [QLJ06459.1]
  HZZ00_33150 [QLJ05392.1]
  HZZ00_27260 [QLJ04330.1]
GH4
  HZZ00_04805 [QLJ00368.1]
  HZZ00_24850 [QLJ03906.1]
GH5
  HZZ00_20165 [QLJ03070.1]
GH5+CBM10
  HZZ00_19635 [QLJ02980.1]
GH5+CBM3
  HZZ00_20835 [QLJ03182.1]
GH6
  HZZ00_19685 [QLJ02988.1]
GH6+CBM3
  HZZ00_20830 [QLJ06423.1]
GH10
  HZZ00_11785 [QLJ01637.1]
GH10+CBM3
  HZZ00_20815 [QLJ06422.1]
GH11+CBM2
  HZZ00_17485 [QLJ02637.1]
  HZZ00_34300 [QLJ05597.1]
  HZZ00_25435 [QLJ04009.1]
GH12+CBM3
  HZZ00_20820 [QLJ03180.1]
GH13
  HZZ00_14190 (TreS) [QLJ02071.1]
  HZZ00_17275 [QLJ02601.1]
  HZZ00_00575 [QLI99616.1]
  HZZ00_06940 [QLJ00750.1]
  HZZ00_20205 [QLJ03076.1]
  HZZ00_14195 [QLJ02072.1]
  HZZ00_06945 [QLJ00751.1]
  HZZ00_02265 [QLI99917.1]
  HZZ00_02270 (TreS) (fragment) [QLJ06126.1]
  HZZ00_26785 (TreY) [QLJ06517.1]
  HZZ00_30070 (TreS) [QLJ04846.1]
  HZZ00_30065 [QLJ04845.1]
  HZZ00_02240 [QLJ06125.1]
GH13+CBM20
  HZZ00_17245 [QLJ02597.1]
GH13+CBM41
  HZZ00_17250 [QLJ06349.1]
  HZZ00_17255 [QLJ06350.1]
GH13+CBM41+CBM41+CBM48+GH13
  HZZ00_06950 (PulA) [QLJ00752.1]
GH15
  HZZ00_21255 [QLJ03257.1]
  HZZ00_23295 [QLJ03624.1]
  HZZ00_08815 [QLJ01103.1]
  HZZ00_20775 [QLJ03172.1]
  HZZ00_09105 [QLJ06214.1]
GH16
  HZZ00_15640 [QLJ02318.1]
GH16+CBM13
  HZZ00_21890 [QLJ03371.1]
GH16+CBM13+CBM13
  HZZ00_17315 [QLJ02609.1]
GH16+CBM6
  HZZ00_24860 [QLJ03908.1]
GH18
  HZZ00_05625 [QLJ00517.1]
GH18+CBM16
  HZZ00_15470 [QLJ02285.1]
  HZZ00_13360 [QLJ01916.1]
GH18+CBM5
  HZZ00_21050 [QLJ03219.1]
GH20
  HZZ00_04225 [QLJ00263.1]
  HZZ00_32670 [QLJ06601.1]
  HZZ00_03505 [QLJ06151.1]
GH23
  HZZ00_35660 [QLJ05837.1]
GH25
  HZZ00_20035 [QLJ03048.1]
  HZZ00_08740 [QLJ01090.1]
  HZZ00_14695 [QLJ02155.1]
  HZZ00_30785 [QLJ04976.1]
  HZZ00_29925 [QLJ04818.1]
GH27+CBM13
  HZZ00_27870 [QLJ04444.1]
GH30+CBM13
  HZZ00_29565 [QLJ04749.1]
GH31
  HZZ00_17305 (YicI) [QLJ02607.1]
  HZZ00_11450 [QLJ01580.1]
  HZZ00_21045 [QLJ06429.1]
GH33
  HZZ00_17715 [QLJ02680.1]
  HZZ00_05525 [QLJ00499.1]
GH35
  HZZ00_07935 [QLJ00939.1]
  HZZ00_05965 [QLJ00575.1]
GH36
  HZZ00_24465 [QLJ03833.1]
GH38
  HZZ00_23135 [QLJ03597.1]
  HZZ00_20175 [QLJ03072.1]
GH39+CBMnc
  HZZ00_17785 [QLJ02694.1]
GH43
  HZZ00_17860 [QLJ02706.1]
GH43+CBM91
  HZZ00_22240 [QLJ03433.1]
GH46
  HZZ00_14620 [QLJ06297.1]
GH48+CBM3
  HZZ00_20825 [QLJ03181.1]
GH51
  HZZ00_22215 [QLJ03428.1]
GH51+CBM2
  HZZ00_22905 [QLJ03554.1]
GH54+CBM13+CBM13
  HZZ00_17855 [QLJ02705.1]
GH54+CBM42
  HZZ00_17015 [QLJ06341.1]
GH55
  HZZ00_15400 [QLJ06317.1]
GH59+CBM13
  HZZ00_27865 [QLJ04443.1]
GH63
  HZZ00_05675 [QLJ00526.1]
GH64
  HZZ00_14360 [QLJ02100.1]
GH65
  HZZ00_15645 [QLJ02319.1]
  HZZ00_21355 [QLJ03275.1]
  HZZ00_23700 [QLJ03696.1]
GH75
  HZZ00_13590 [QLJ01960.1]
  HZZ00_25180 [QLJ03962.1]
GH77
  HZZ00_17185 (MalQ) [QLJ02588.1]
  HZZ00_04865 (MalQ) [QLJ00379.1]
GH85
  HZZ00_20170 [QLJ03071.1]
GH87+CBM32
  HZZ00_20200 [QLJ03075.1]
GH92
  HZZ00_17745 [QLJ02686.1]
  HZZ00_23185 [QLJ03607.1]
GH114
  HZZ00_21775 [QLJ03350.1]
GH115
  HZZ00_24235 [QLJ03792.1]
GH127
  HZZ00_17805 [QLJ02697.1]
GH135
  HZZ00_14680 [QLJ02152.1]
GH154
  HZZ00_30650 [QLJ04951.1]
GH158+CBM32
  HZZ00_23250 [QLJ03619.1]
GH171
  HZZ00_09480 [QLJ01223.1]
  HZZ00_28985 [QLJ04645.1]
GH176
  HZZ00_05670 [QLJ00525.1]
GH178
  HZZ00_06485 [QLJ00670.1]
GH184
  HZZ00_31450 [QLJ05096.1]
GHnc
  HZZ00_08940 (fragment) [QLJ01126.1]
  HZZ00_11250 [QLJ01544.1]
  HZZ00_08035 [QLJ00957.1]
  HZZ00_06405 [QLJ00656.1]
  HZZ00_34980 [QLJ05716.1]
  HZZ00_26170 [QLJ06502.1]
  HZZ00_33810 (fragment) [QLJ05508.1]
  HZZ00_31235 [QLJ05057.1]
  HZZ00_31975 [QLJ05189.1]
GHnc+CBM50
  HZZ00_09210 [QLJ01175.1]
  HZZ00_02810 [QLJ00015.1]
  HZZ00_02815 [QLJ00016.1]
GT1
  HZZ00_22565 [QLJ03493.1]
  HZZ00_16290 [QLJ06331.1]
GT2
  HZZ00_13295 [QLJ01905.1]
  HZZ00_03075 [QLJ00061.1]
  HZZ00_03375 [QLJ00109.1]
  HZZ00_05220 [QLJ00442.1]
  HZZ00_13690 [QLJ01979.1]
  HZZ00_15120 [QLJ02227.1]
  HZZ00_13735 [QLJ01988.1]
  HZZ00_10055 [QLJ01328.1]
  HZZ00_13730 [QLJ01987.1]
  HZZ00_03385 [QLJ00111.1]
  HZZ00_03315 [QLJ00100.1]
  HZZ00_11285 [QLJ01548.1]
  HZZ00_03380 [QLJ00110.1]
  HZZ00_36185 [QLJ05916.1]
  HZZ00_32600 [QLJ05296.1]
  HZZ00_00075 [QLJ06094.1]
  HZZ00_03350 [QLJ06149.1]
  HZZ00_31690 [QLJ06577.1]
  HZZ00_29990 [QLJ06555.1]
GT4
  HZZ00_13710 [QLJ01983.1]
  HZZ00_14655 (PelF) [QLJ02147.1]
  HZZ00_11345 [QLJ01560.1]
  HZZ00_11350 [QLJ01561.1]
  HZZ00_06475 [QLJ00668.1]
  HZZ00_09090 [QLJ01153.1]
  HZZ00_10425 [QLJ01390.1]
  HZZ00_07350 [QLJ00827.1]
  HZZ00_01160 (MshA) [QLI99724.1]
  HZZ00_20665 [QLJ03152.1]
  HZZ00_34915 [QLJ05704.1]
  HZZ00_15840 (MshA) [QLJ06324.1]
  HZZ00_11205 (fragment) [QLJ06239.1]
  HZZ00_31250 [QLJ05059.1]
GT9
  HZZ00_13700 [QLJ01981.1]
GT20
  HZZ00_01510 [QLI99786.1]
GT28
  HZZ00_21165 [QLJ03239.1]
  HZZ00_07605 (MurG) [QLJ00876.1]
  HZZ00_21670 [QLJ06437.1]
GT35
  HZZ00_30060 [QLJ04844.1]
GT39
  HZZ00_02560 [QLI99967.1]
GT51
  HZZ00_31935 [QLJ05182.1]
  HZZ00_06255 [QLJ06181.1]
  HZZ00_36615 [QLJ05994.1]
  HZZ00_03715 [QLJ06153.1]
  HZZ00_35230 [QLJ05760.1]
GT81
  HZZ00_01515 [QLI99787.1]
GT87
  HZZ00_06390 [QLJ00653.1]
  HZZ00_13500 [QLJ01942.1]
GT119
  HZZ00_07600 (FtsW) [QLJ00875.1]
  HZZ00_05170 (RodA) [QLJ00433.1]
  HZZ00_00180 [QLI99547.1]
  HZZ00_37025 [QLJ06064.1]
  HZZ00_30700 [QLJ04961.1]
GTnc
  HZZ00_22790 [QLJ03532.1]
  HZZ00_13705 [QLJ01982.1]
  HZZ00_09225 [QLJ01178.1]
  HZZ00_03130 [QLJ00071.1]
  HZZ00_34855 [QLJ05693.1]
  HZZ00_24545 (fragment) [QLJ06476.1]
  HZZ00_03320 [QLJ06147.1]
  HZZ00_17205 [QLJ06348.1]
PL31
  HZZ00_08055 [QLJ00960.1]
CE1
  HZZ00_23370 [QLJ03636.1]
CE4
  HZZ00_23075 [QLJ03585.1]
  HZZ00_21675 [QLJ03332.1]
  HZZ00_26130 [QLJ06501.1]
  HZZ00_26470 [QLJ06511.1]
  HZZ00_15390 [QLJ06316.1]
CE4+CBM2
  HZZ00_34295 [QLJ05596.1]
CE7
  HZZ00_05780 (fragment) [QLJ00544.1]
  HZZ00_17710 [QLJ02679.1]
  HZZ00_13520 [QLJ01946.1]
CE9
  HZZ00_01485 (NagA) [QLI99782.1]
CE14
  HZZ00_31510 (MshB) [QLJ05106.1]
  HZZ00_32185 (McA) [QLJ05226.1]
AA10
  HZZ00_04005 [QLJ00223.1]
AA10+CBM2
  HZZ00_34340 [QLJ05604.1]
CBM2
  HZZ00_26590 [QLJ04209.1]
  HZZ00_34865 [QLJ05695.1]
CBM2+GH18
  HZZ00_04145 [QLJ00248.1]
  HZZ00_30420 [QLJ04912.1]
CBM11+GH3
  HZZ00_29560 [QLJ04748.1]
CBM12
  HZZ00_16820 [QLJ02526.1]
  HZZ00_16835 [QLJ02529.1]
CBM13
  HZZ00_04795 [QLJ00366.1]
CBM13+GH62
  HZZ00_22235 [QLJ03432.1]
CBM16+GH18
  HZZ00_28905 [QLJ04630.1]
  HZZ00_32065 [QLJ05204.1]
CBM32+CBM32+GH55
  HZZ00_21000 [QLJ03210.1]
CBM32+GH64
  HZZ00_18055 [QLJ02738.1]
CBM35
  HZZ00_01475 [QLI99780.1]
CBM35+CBM35+GH31
  HZZ00_19215 [QLJ02921.1]
CBM48+GH13
  HZZ00_14210 (GlgX) [QLJ02075.1]
  HZZ00_14180 (GlgB) [QLJ02069.1]
  HZZ00_30080 (GlgB) [QLJ04848.1]
  HZZ00_25980 (GlgX) [QLJ04105.1]
  HZZ00_26820 (TreZ) [QLJ04251.1]
  HZZ00_29975 (GlgX) [QLJ04828.1]
  HZZ00_26780 (GlgX) [QLJ04245.1]
CBM50
  HZZ00_12300 [QLJ01730.1]
  HZZ00_20505 [QLJ03126.1]
CBM92
  HZZ00_32755 [QLJ05324.1]
CBMnc
  HZZ00_34085 [QLJ05561.1]
CBMnc+GH92+CBMnc
  HZZ00_27150 [QLJ04309.1]